N-acetylneuraminate degradation in Streptomyces coelicoflavus

Class: Amino-sugar metabolism. Proteins placed by automatic annotation (unreviewed entries).

Sub-pathway: D-fructose 6-phosphate from N-acetylneuraminate
Step 3 of 5: N-acylglucosamine-6-phosphate 2-epimerase (EC 5.1.3.9). Genes: G3I46_29410 (A0A6N9USM6)
  an N-acyl-D-glucosamine 6-phosphate = an N-acyl-D-mannosamine 6-phosphate [RHEA:23932]
Step 5 of 5: glucosamine-6-phosphate deaminase (EC 3.5.99.6). Genes: nagB (G3I46_31315, A0A6N9UX41)
  alpha-D-glucosamine 6-phosphate + H2O = beta-D-fructose 6-phosphate + NH4(+) [RHEA:12172]
